Cell cycle organisation > DNA replication > maturation > auxiliary factor (JHS1/DNA2)
Spirodela polyrhiza, MapMan bin assignment (PLAZA 5.0)

Identifier: 13.2.4.4
Parent bin: Cell cycle organisation > DNA replication > maturation

Genes assigned to this bin (1):
- Spipo5G0058600
